Organism: Brevibacillus borstelensis AK1. Proteins placed by automatic annotation (unreviewed entries).

Sub-pathway: L-tryptophan from chorismate
Step 1 of 5: anthranilate synthase (EC 4.1.3.27). Genes: trpE (I532_06220, M8E2V1)
  chorismate + L-glutamine = anthranilate + pyruvate + L-glutamate + H(+) [RHEA:21732]
Step 2 of 5: anthranilate phosphoribosyltransferase (EC 2.4.2.18). Genes: trpD (I532_06215, M8EDP9)
  N-(5-phospho-beta-D-ribosyl)anthranilate + diphosphate = 5-phospho-alpha-D-ribose 1-diphosphate + anthranilate [RHEA:11768]
Step 3 of 5: phosphoribosylanthranilate isomerase (EC 5.3.1.24). Genes: trpF (I532_06205, M8DJ44)
  N-(5-phospho-beta-D-ribosyl)anthranilate = 1-(2-carboxyphenylamino)-1-deoxy-D-ribulose 5-phosphate [RHEA:21540]
Step 4 of 5: indole-3-glycerol-phosphate synthase (EC 4.1.1.48). Genes: trpC (I532_06210, M8DBC3)
  1-(2-carboxyphenylamino)-1-deoxy-D-ribulose 5-phosphate + H(+) = (1S,2R)-1-C-(indol-3-yl)glycerol 3-phosphate + CO2 + H2O [RHEA:23476]
Step 5 of 5: tryptophan synthase (EC 4.2.1.20). Genes: trpB (I532_06200, M8DJH8), trpA (I532_06195, M8E2T2)
  (1S,2R)-1-C-(indol-3-yl)glycerol 3-phosphate + L-serine = D-glyceraldehyde 3-phosphate + L-tryptophan + H2O [RHEA:10532]

Pathway: L-tryptophan biosynthesis (amino-acid biosynthesis) in Brevibacillus borstelensis AK1.
